RNA processing > organelle machinery > RNA modification > C-to-U RNA editing
Oryza sativa ssp. indica, MapMan bin assignment (PLAZA 5.0)

Identifier: 16.11.3.3
Parent bin: RNA processing > organelle machinery > RNA modification
Child terms with annotated genes: RNA processing > organelle machinery > RNA modification > C-to-U RNA editing > RNA editing factor (MORF) (7); RNA processing > organelle machinery > RNA modification > C-to-U RNA editing > RNA editing factor (ORRM) (5); RNA processing > organelle machinery > RNA modification > C-to-U RNA editing > RNA editing factor (OZ) (4); RNA processing > organelle machinery > RNA modification > C-to-U RNA editing > PPR-type RNA editing factor activities (47)

RNA processing > organelle machinery > RNA modification > C-to-U RNA editing > RNA editing factor (MORF) (7):
- OsR498G0306451100.01
- OsR498G0409224500.01
- OsR498G0611513900.01
- OsR498G0815140400.01
- OsR498G0916756400.01
- OsR498G0917778400.01
- OsR498G1119621400.01

RNA processing > organelle machinery > RNA modification > C-to-U RNA editing > RNA editing factor (ORRM) (5):
- OsR498G0102573300.01
- OsR498G0204706700.01
- OsR498G0714537100.01
- OsR498G0815140200.01
- OsR498G1221670300.01

RNA processing > organelle machinery > RNA modification > C-to-U RNA editing > RNA editing factor (OZ) (4):
OsR498G0306917500.01, OsR498G0306906900.01, OsR498G0714065600.01, OsR498G0102206700.01

RNA processing > organelle machinery > RNA modification > C-to-U RNA editing > PPR-type RNA editing factor activities (47):
- OsR498G0100254000.01
- OsR498G0100343800.01
- OsR498G0100672300.01
- OsR498G0100736700.01
- OsR498G0101029900.01
- OsR498G0101254300.01
- OsR498G0101336300.01
- OsR498G0101437600.01
- OsR498G0101506700.01
- OsR498G0101660900.01
- OsR498G0101958100.01
- OsR498G0102331600.01
- OsR498G0102738500.01
- OsR498G0203448500.01
- OsR498G0204841800.01
- OsR498G0306654200.01
- OsR498G0307242800.01
- OsR498G0307346800.01
- OsR498G0407632800.01
- OsR498G0408611000.01
- OsR498G0408737800.01
- OsR498G0408799700.01
- OsR498G0408886200.01
- OsR498G0510003100.01
- OsR498G0510825100.01
- OsR498G0510924800.01
- OsR498G0511385100.01
- OsR498G0611498500.01
- OsR498G0611740600.01
- OsR498G0611931900.01
- OsR498G0612388200.01
- OsR498G0713398700.01
- OsR498G0713671300.01
- OsR498G0713792500.01
- OsR498G0714667400.01
- OsR498G0714942400.01
- OsR498G0917441800.01
- OsR498G1018658200.01
- OsR498G1018800100.01
- OsR498G1019115200.01
- OsR498G1019186300.01
- OsR498G1120016500.01
- OsR498G1120233300.01
- OsR498G1120413700.01
- OsR498G1120686600.01
- OsR498G1221004000.01
- OsR498G1221022200.01
